Pathway: DNA replication - Kalymmatonema gypsitolerans
KEGG pathway scys03030
Organism: Kalymmatonema gypsitolerans (Prokaryotes > Bacteria > Cyanobacteriota > Kalymmatonema)
Projected from a reference pathway through KEGG orthologs, so not all of it need apply to this organism.
Only part of this genome's gene assignments is listed here.
Class: Genetic Information Processing > Replication and repair

A complex network of interacting proteins and enzymes is required for DNA replication. Generally, DNA replication follows a multistep enzymatic pathway. At the DNA replication fork, a DNA helicase (DnaB or MCM complex) precedes the DNA synthetic machinery and unwinds the duplex parental DNA in cooperation with the SSB or RPA. On the leading strand, replication occurs continuously in a 5 to 3 direction, whereas on the lagging strand, DNA replication occurs discontinuously by synthesis and joining of short Okazaki fragments. In prokaryotes, the leading strand replication apparatus consists of a DNA polymerase (pol III core), a sliding clamp (beta), and a clamp loader (gamma delta complex). The DNA primase (DnaG) is needed to form RNA primers. Normally, during replication of the lagging-strand DNA template, an RNA primer is removed either by an RNase H or by the 5 to 3 exonuclease activity of DNA pol I, and the DNA ligase joins the Okazaki fragments. In eukaryotes, three DNA polymerases (alpha, delta, and epsilon) have been identified. DNA primase forms a permanent complex with DNA polymerase alpha. PCNA and RFC function as a clamp and a clamp loader. FEN 1 and RNase H1 remove the RNA from the Okazaki fragments and DNA ligase I joins the DNA.

## Genes
NIES4073_06050: DNA ligase [K01972; EC 6.5.1.2]
NIES4073_68240: DNA polymerase I [K02335; EC 2.7.7.7]
NIES4073_52280: DNA polymerase III gamma and tau subunits [K02343; EC 2.7.7.7]
NIES4073_00620: single-strand binding protein [K03111]
NIES4073_58550: single-strand DNA-binding protein [K03111]
